# Exopolysaccharide biosynthesis - Mannheimia granulomatis
KEGG pathway mgra00543
Organism: Mannheimia granulomatis (Prokaryotes > Bacteria > other Gammaproteobacteria > Mannheimia)
The steps and any description are KEGG's general ones. This genome's genes are matched to them by orthology.
Only part of this genome's gene assignments is listed here.
Class: Metabolism > Glycan biosynthesis and metabolism

Genes:
A4G16_07465: serine O-acetyltransferase [K00640; EC 2.3.1.30]
